NAD(+) biosynthesis in Avrilella dinanensis

Class: Cofactor biosynthesis. Proteins placed by automatic annotation (unreviewed entries).

Sub-pathway: quinolinate from L-kynurenine
Step 1 of 3: kynurenine 3-monooxygenase (EC 1.14.13.9). Genes: kmo (CDL10_06070, A0A2M9R5K0)
  L-kynurenine + NADPH + O2 + H(+) = 3-hydroxy-L-kynurenine + NADP(+) + H2O [RHEA:20545]
Step 2 of 3: kynureninase (EC 3.7.1.3). Genes: kynU (CDL10_06060, A0A2M9R5X4)
  3-hydroxy-L-kynurenine + H2O = 3-hydroxyanthranilate + L-alanine + H(+) [RHEA:25143]
  L-kynurenine + H2O = anthranilate + L-alanine + H(+) [RHEA:16813]
Step 3 of 3: 3-hydroxyanthranilate 3,4-dioxygenase (EC 1.13.11.6). Genes: nbaC (CDL10_01635, A0A2M9R3A6)
  3-hydroxyanthranilate + O2 = (2Z,4Z)-2-amino-3-carboxymuconate 6-semialdehyde [RHEA:17953]

Sub-pathway: nicotinate D-ribonucleotide from quinolinate
Step 1 of 1: nicotinate-nucleotide diphosphorylase (carboxylating) (EC 2.4.2.19). Genes: nadC (CDL10_08495, A0A2M9R6T6)
  nicotinate beta-D-ribonucleotide + CO2 + diphosphate = quinolinate + 5-phospho-alpha-D-ribose 1-diphosphate + 2 H(+) [RHEA:12733]

Sub-pathway: deamido-NAD(+) from nicotinate D-ribonucleotide
Step 1 of 1: nicotinate-nucleotide adenylyltransferase (EC 2.7.7.18). Genes: nadD (CDL10_02965, A0A2M9R412)
  nicotinate beta-D-ribonucleotide + ATP + H(+) = deamido-NAD(+) + diphosphate [RHEA:22860]

Sub-pathway: NAD(+) from deamido-NAD(+) (ammonia route)
Step 1 of 1: NAD(+) synthase (EC 6.3.1.5). Genes: nadE (CDL10_07300, A0A2M9R690)
  deamido-NAD(+) + NH4(+) + ATP = AMP + diphosphate + NAD(+) + H(+) [RHEA:21188]
